ADP-L-glycero-beta-D-manno-heptose biosynthesis in Bradyrhizobium amphicarpaeae

Class: Nucleotide-sugar biosynthesis. Proteins placed by automatic annotation (unreviewed entries).

Sub-pathway: ADP-L-glycero-beta-D-manno-heptose from D-glycero-beta-D-manno-heptose 7-phosphate
Step 3 of 4: D-glycero-beta-D-manno-heptose 1-phosphate adenylyltransferase (EC 2.7.7.70); D-glycero-beta-D-manno-heptose-7-phosphate kinase (EC 2.7.1.167). Genes: hldE (CIT40_21580, A0A2U8PX26)
  D-glycero-beta-D-manno-heptose 1-phosphate + ATP + H(+) = ADP-D-glycero-beta-D-manno-heptose + diphosphate [RHEA:27465]
  D-glycero-beta-D-manno-heptose 7-phosphate + ATP = D-glycero-beta-D-manno-heptose 1,7-bisphosphate + ADP + H(+) [RHEA:27473]
Step 4 of 4: ADP-glyceromanno-heptose 6-epimerase (EC 5.1.3.20). Genes: rfaD (CIT40_21585, A0A2U8PYQ8)
  ADP-D-glycero-beta-D-manno-heptose = ADP-L-glycero-beta-D-manno-heptose [RHEA:17577]
